Selenocysteinyl-tRNA(Sec) biosynthesis in Gardnerella greenwoodii

Class: Aminoacyl-tRNA biosynthesis. Proteins placed by automatic annotation (unreviewed entries).

Sub-pathway: L-seryl-tRNA(Sec) from L-serine and tRNA(Sec)
Step 1 of 1: serine--tRNA ligase (EC 6.1.1.11). Genes: serS (CJ216_00655, A0A2N6RX69)
  tRNA(Ser) + L-serine + ATP = L-seryl-tRNA(Ser) + AMP + diphosphate + H(+) [RHEA:12292]
  tRNA(Sec) + L-serine + ATP = L-seryl-tRNA(Sec) + AMP + diphosphate + H(+) [RHEA:42580]
